Tricarboxylic acid cycle in Sinobacterium caligoides

Class: Carbohydrate metabolism. Proteins placed by automatic annotation (unreviewed entries).

Sub-pathway: isocitrate from oxaloacetate
Step 1 of 2: citrate synthase (unknown stereospecificity) (EC 2.3.3.16); citrate (Si)-synthase (EC 2.3.3.1). Genes: EDC56_0306 (A0A3N2DY75)
  oxaloacetate + acetyl-CoA + H2O = citrate + CoA + H(+) [RHEA:16845]
Step 2 of 2: aconitate hydratase (EC 4.2.1.3); 2-methylisocitrate dehydratase (EC 4.2.1.99). Genes: EDC56_0176 (A0A3N2DXV3)
  citrate = D-threo-isocitrate [RHEA:10336]
  (2S,3R)-3-hydroxybutane-1,2,3-tricarboxylate = 2-methyl-cis-aconitate + H2O [RHEA:17941]

Sub-pathway: succinate from succinyl-CoA (ligase route)
Step 1 of 1: succinate--CoA ligase (ADP-forming) (EC 6.2.1.5); succinate--CoA ligase (GDP-forming) (EC 6.2.1.4). Genes: sucD (EDC56_0297, A0A3N2DYD5), sucC (EDC56_0298, A0A3N2DZQ2)
  succinate + ATP + CoA = succinyl-CoA + ADP + phosphate [RHEA:17661]
  GTP + succinate + CoA = succinyl-CoA + GDP + phosphate [RHEA:22120]

Sub-pathway: fumarate from succinate (eukaryal route)
Step 1 of 1: succinate dehydrogenase (EC 1.3.5.1). Genes: EDC56_0303 (A0A3N2DY54)
  a quinone + succinate = fumarate + a quinol [RHEA:40523]

Sub-pathway: (S)-malate from fumarate
Step 1 of 1: fumarate hydratase (EC 4.2.1.2). Genes: fumC (EDC56_1079, A0A3N2E0D0)
  (S)-malate = fumarate + H2O [RHEA:12460]

Not placed at a step:
Other members. Genes: EDC56_0304 (A0A3N2DY72)
